Carnitine biosynthesis in Cyclopterus lumpus

Class: Amine and polyamine biosynthesis. Proteins placed by automatic annotation (unreviewed entries).

Member: trimethyllysine dioxygenase (EC 1.14.11.8). Genes: tmlhe (A0A8C3B2M0)
  N(6),N(6),N(6)-trimethyl-L-lysine + 2-oxoglutarate + O2 = (3S)-3-hydroxy-N(6),N(6),N(6)-trimethyl-L-lysine + succinate + CO2 [RHEA:14181]
Member: gamma-butyrobetaine dioxygenase (EC 1.14.11.1). Genes: bbox1 (A0A8C2WEK3)
  4-(trimethylamino)butanoate + 2-oxoglutarate + O2 = carnitine + succinate + CO2 [RHEA:24028]
